Pathway: Tryptophan metabolism - Streptococcus ratti
KEGG pathway srat00380
Organism: Streptococcus ratti (Prokaryotes > Bacteria > Bacilli > Streptococcus)
Projected from a reference pathway through KEGG orthologs, so not all of it need apply to this organism.
Class: Metabolism > Amino acid metabolism

[Reactions]
(Indol-3-yl)acetamide => Indole-3-acetate. (Indol-3-yl)acetamide + H2O <=> Indole-3-acetate + Ammonia (R03096, EC 3.5.1.4). Catalysed by amidase: FY406_09545.
2-Oxoadipate => Glutaryl-CoA. 2-Oxoadipate + CoA + NAD+ <=> Glutaryl-CoA + CO2 + NADH + H+ (R01933, EC 1.2.1.-). Catalysed by dihydrolipoyl dehydrogenase: lpdA (FY406_03490), lpdA (FY406_09915).
